Coenzyme metabolism > tetrapyrrol biosynthesis > heme biosynthesis and modification
Citrus clementina, MapMan bin assignment (PLAZA 5.0)

Identifier: 7.12.5
Parent bin: Coenzyme metabolism > tetrapyrrol biosynthesis
Child terms with annotated genes: Coenzyme metabolism > tetrapyrrol biosynthesis > heme biosynthesis and modification > ferrochelatase (2); Coenzyme metabolism > tetrapyrrol biosynthesis > heme biosynthesis and modification > heme oxygenase (2); Coenzyme metabolism > tetrapyrrol biosynthesis > heme biosynthesis and modification > phytochromobilin synthase (1)

Coenzyme metabolism > tetrapyrrol biosynthesis > heme biosynthesis and modification > ferrochelatase (2):
LOC18054391, LOC18036249

Coenzyme metabolism > tetrapyrrol biosynthesis > heme biosynthesis and modification > heme oxygenase (2):
- LOC18040796 (probable inactive heme oxygenase 2, chloroplastic)
- LOC18054519 (heme oxygenase 1, chloroplastic)

Coenzyme metabolism > tetrapyrrol biosynthesis > heme biosynthesis and modification > phytochromobilin synthase (1):
LOC18050543
